XMP biosynthesis via de novo pathway in Thermococcus siculi

Class: Purine metabolism. Proteins placed by automatic annotation (unreviewed entries).

Sub-pathway: XMP from IMP
Step 1 of 1: IMP dehydrogenase (EC 1.1.1.205). Genes: guaB (A3L11_03765, A0A2Z2MW35)
  IMP + NAD(+) + H2O = XMP + NADH + H(+) [RHEA:11708]
